MapMan bin: Phytohormone action > abscisic acid > biosynthesis > xanthoxin oxidase (ABA2)
Species: Beta vulgaris
Database: MapMan bin assignment (PLAZA 5.0)
Identifier: 11.1.1.5
Parent bin: Phytohormone action > abscisic acid > biosynthesis

Genes assigned to this bin (2):
- EL10Ac3g05613
- EL10Ac3g05614
